Organism: Vaccinium macrocarpon
Source: MapMan bin assignment (PLAZA 5.0)

Genes assigned to this bin (1):
- vmacro06799

MapMan bin: Vesicle trafficking > Golgi-ER retrograde trafficking > vesicle tethering > COG tethering complex > component COG7
Identifier: 22.2.3.1.7
Parent bin: Vesicle trafficking > Golgi-ER retrograde trafficking > vesicle tethering > COG tethering complex
